L-homocysteine biosynthesis in Danaus plexippus plexippus

Class: Amino-acid biosynthesis. Proteins placed by automatic annotation (unreviewed entries).

Sub-pathway: L-homocysteine from S-adenosyl-L-homocysteine
Step 1 of 1: adenosylhomocysteinase (EC 3.13.2.1). Genes: KGM_211094 (A0A212EK57)
  S-adenosyl-L-homocysteine + H2O = L-homocysteine + adenosine [RHEA:21708]
